Biotin metabolism in unclassified Bacteroides (metagenomic species pangenome msp_1904)
Subsystem of Gut microbiome atlas model msp_1904, a genome-scale metabolic model of unclassified Bacteroides (metagenomic species pangenome msp_1904). It holds 3 reactions.
The model file names no subsystems; reactions are grouped by the subsystem or pathway that their identifiers have in BiGG, VMH, KEGG or MetaCyc, so a group may be only a fragment of its pathway.

1. Biotin:CoA ligase (AMP-forming) (rxn00792), EC 6.2.1.11, 6.3.4.9, 6.3.4.10, 6.3.4.11, 6.3.4.15
   PPi + Biotinyl-5-AMP → ATP + H+ + BIOT  (cytosol)

2. 6-Carboxyhexanoyl-CoA:L-alanine C-carboxyhexanoyltransferase (rxn02297), EC 2.3.1.47
   L-Alanine + H+ + Pimeloyl-CoA → CoA + CO2 + 8-Amino-7-oxononanoate  (cytosol)

3. Biotinyl-5'-AMP:apo-[carboxylase] ligase (AMP-forming) (rxn06864), EC 6.3.4.9, 6.3.4.10, 6.3.4.11, 6.3.4.15
   Biotinyl-5-AMP + Apo-[carboxylase] → AMP + Holo-[carboxylase]  (cytosol)